MapMan bin: DNA damage response > base excision repair (BER) > methyladenine-DNA glycosylase (MAG)
Species: Miscanthus sinensis
Database: MapMan bin assignment (PLAZA 5.0)
Identifier: 14.5.3
Parent bin: DNA damage response > base excision repair (BER)

Genes assigned to this bin (2):
- Misin07G508700
- Misin08G292800
